Organism: Pseudarcicella hirudinis. Proteins placed by automatic annotation (unreviewed entries).

Sub-pathway: chorismate from D-erythrose 4-phosphate and phosphoenolpyruvate
Step 3 of 7: 3-dehydroquinate dehydratase (EC 4.2.1.10). Genes: aroQ (SAMN04515674_11889, A0A1I5YFF6)
  3-dehydroquinate = 3-dehydroshikimate + H2O [RHEA:21096]
Step 5 of 7: shikimate kinase (EC 2.7.1.71). Genes: aroK (SAMN04515674_11876, A0A1I5YF73)
  shikimate + ATP = 3-phosphoshikimate + ADP + H(+) [RHEA:13121]
Step 6 of 7: 3-phosphoshikimate 1-carboxyvinyltransferase (EC 2.5.1.19). Genes: aroA (SAMN04515674_10760, A0A1I5U934)
  3-phosphoshikimate + phosphoenolpyruvate = 5-O-(1-carboxyvinyl)-3-phosphoshikimate + phosphate [RHEA:21256]
Step 7 of 7: chorismate synthase (EC 4.2.3.5). Genes: aroC (SAMN04515674_110108, A0A1I5VWJ6)
  5-O-(1-carboxyvinyl)-3-phosphoshikimate = chorismate + phosphate [RHEA:21020]

Pathway: chorismate biosynthesis (metabolic intermediate biosynthesis) in Pseudarcicella hirudinis.
